L-proline degradation into L-glutamate in Paenibacillus antri

Class: Amino-acid degradation. Proteins placed by automatic annotation (unreviewed entries).

Sub-pathway: L-glutamate from L-proline
Step 1 of 2: proline dehydrogenase (EC 1.5.5.2). Genes: FE782_21200 (A0A5R9G897)
  L-proline + a quinone = (S)-1-pyrroline-5-carboxylate + a quinol + H(+) [RHEA:23784]
